Oxidative phosphorylation in Microcella frigidaquae

Class: Energy metabolism. Proteins placed by automatic annotation (unreviewed entries).

Member: cytochrome-c oxidase (EC 7.1.1.9). Genes: BJ959_000317 (A0A840X3I7)
  4 Fe(II)-[cytochrome c] + O2 + 8 H(+)(in) = 4 Fe(III)-[cytochrome c] + 2 H2O + 4 H(+)(out) [RHEA:11436]
